L-proline biosynthesis in Desulfovibrio legallii

Class: Amino-acid biosynthesis. Proteins placed by automatic annotation (unreviewed entries).

Sub-pathway: L-glutamate 5-semialdehyde from L-glutamate
Step 1 of 2: glutamate 5-kinase (EC 2.7.2.11). Genes: proB (SAMN05192586_1144, A0A1G7P3G5), proB (EB812_02010, A0A6H3FEN8)
  L-glutamate + ATP = L-glutamyl 5-phosphate + ADP [RHEA:14877]
Step 2 of 2: glutamate-5-semialdehyde dehydrogenase (EC 1.2.1.41). Genes: proA (SAMN05192586_1084, A0A1G7M563), proA (EB812_11335, A0A6H3F9G2)
  L-glutamate 5-semialdehyde + phosphate + NADP(+) = L-glutamyl 5-phosphate + NADPH + H(+) [RHEA:19541]

Sub-pathway: L-proline from L-glutamate 5-semialdehyde
Step 1 of 1: pyrroline-5-carboxylate reductase (EC 1.5.1.2). Genes: proC (SAMN05192586_101237, A0A1G7ICB1), proC (EB812_11120, A0A6H3F9M5)
  L-proline + NADP(+) = (S)-1-pyrroline-5-carboxylate + NADPH + 2 H(+) [RHEA:14109]
  L-proline + NAD(+) = (S)-1-pyrroline-5-carboxylate + NADH + 2 H(+) [RHEA:14105]
